Organism: Frisingicoccus caecimuris. Proteins placed by automatic annotation (unreviewed entries).

Sub-pathway: L-asparagine from L-aspartate (ammonia route)
Step 1 of 1: aspartate--ammonia ligase (EC 6.3.1.1). Genes: asnA (EV212_102362, A0A4R2LQ31)
  L-aspartate + NH4(+) + ATP = L-asparagine + AMP + diphosphate + H(+) [RHEA:11372]

Pathway: L-asparagine biosynthesis (amino-acid biosynthesis) in Frisingicoccus caecimuris.
